MapMan bin: Amino acid metabolism > biosynthesis > pyruvate family > pyruvate-derived amino acids > ketol-acid reductoisomerase
Species: Cardamine hirsuta
Database: MapMan bin assignment (PLAZA 5.0)
Identifier: 4.1.3.2.2
Parent bin: Amino acid metabolism > biosynthesis > pyruvate family > pyruvate-derived amino acids

Genes assigned to this bin (1):
- CARHR169000
